One subsystem of Gemmobacter-aquarius (paromita98/RECONSTRUCTION-OF-GENOME-SCALE-METABOLIC-MODEL), a genome-scale metabolic model of Paragemmobacter aquarius: 3 reactions.

1. S-Adenosyl-L-methionine:phosphatidyl-N-dimethylethanolamine N-methyltransferase, EC 2.1.1.71
   H+ + S-Adenosyl-homocysteine + Lecithin → S-Adenosyl-L-methionine + Phosphatidyl-N-dimethylethanolamine  (cytosol)
   KEGG R01320; MetaNetX MNXR103938

2. S-Adenosyl-L-methionine:phosphatidylethanolamine N-methyltransferase, EC 2.1.1.17
   S-Adenosyl-L-methionine + Phosphatidylethanolamine → H+ + S-Adenosyl-homocysteine + Phosphatidyl-N-methylethanolamine  (cytosol)
   KEGG R02056; MetaNetX MNXR107293

3. S-Adenosyl-L-methionine:phosphatidyl-N-methylethanolamine N-methyltransferase, EC 2.1.1.71
   S-Adenosyl-L-methionine + Phosphatidyl-N-methylethanolamine ⇌ S-Adenosyl-homocysteine + Phosphatidyl-N-dimethylethanolamine  (cytosol)
   KEGG R03424; MetaNetX MNXR103445

Subsystem: phosphatidylcholine biosynthesis V